A0A8I5ZP60
Organism: Rattus norvegicus (translated from human by orthology)
Identifier: A0A8I5ZP60

Regulation collected from pathway and interaction resources:
1. Ncor2 activates A0A8I5ZP60 [CancerCellMap, Cui2007, HINT, HPRD, IntAct, Lit-BM-17, NetPath, SIGNOR, SPIKE, SignaLink3, Wang; PMID 10713164, 11509665, 14985122, 20467437, 10644367, 17145710, 23331499]
2. Notch1 (Neurogenic locus notch homolog protein 1) activates A0A8I5ZP60 [Cui2007, HINT, HPRD, Lit-BM-17, NetPath, SIGNOR, SPIKE, SignaLink3, Wang; PMID 10713164, 11404076, 15546612, 17573339, 17145710, 23331499]
3. Abl1 acts on A0A8I5ZP60 [PhosphoSite, REACH, RLIMS-P, Sparser; PMID 28666867, 31214487]
4. Cdk2 acts on A0A8I5ZP60 [HPRD, NetworKIN, PhosphoSite, iPTMnet, phosphoELM; PMID 17570479]
5. Binding partners, no direction known: A0A8I6A306 [IntAct, Lit-BM-17; PMID 19934264]; A0A8I6A9Y1 [HINT, IntAct; PMID 20467437, 21460037]; A6J680 [HINT, IntAct; PMID 20467437, 32814053]; A6JX81 [KEGG, Wang]; A6KID6 [HINT, HPRD, Lit-BM-17; PMID 10644367, 20467437]; Ascc2 [HPRD, SPIKE; PMID 16169070]; Bicd2 [HINT, HuRI; PMID 34133714]; Cir1 [HPRD, Lit-BM-17; PMID 10644367]; Cwf19l2 [HINT, HuRI, IntAct; PMID 33961781, 32296183]; Daxx [HINT, HPRD; PMID 15878163, 15604093]; Exosc5 [HuRI, IntAct; PMID 32296183]; Hspa5 [HINT, IntAct; PMID 12840015, 20467437, 32814053]; Ikbkg [BioGRID, HuRI, IntAct; PMID 32805409, 20211142, 32296183]; Itch [Cui2007, Wang]; Ncor1 [HINT, Lit-BM-17; PMID 14985122, 20467437]; Notch3 [CancerCellMap, Cui2007, HPRD, NetPath, SPIKE, Wang; PMID 11404076]; Odf2 [HINT, HuRI; PMID 35709258]; Pabpn1 [HINT, HPRD, IntAct, Lit-BM-17; PMID 11371506, 20467437]; Pnn [HINT, IntAct; PMID 18794151, 20467437, 30021884]; Ppil1 [HINT, HPRD, HuRI, IntAct; PMID 16595688, 20368803, 28076346, 28502770, 29301961, 29361316, 30705154, 30728453, 33007253, 33961781, 35705093, 36867703, 37165190, 25416956, 32296183]; Rara [HINT, HPRD, Lit-BM-17; PMID 19934264, 9632709]; Rint1 [HuRI, IntAct; PMID 25416956, 31515488, 32296183]; Saal1 [HINT, HuRI; PMID 33961781]; Sart1 [HINT, IntAct, Lit-BM-17; PMID 20467437, 22365833]; Ski [HINT, HPRD, Lit-BM-17; PMID 11522815, 9569025]; Smad2 [CancerCellMap, Cui2007, HPRD, IntAct, Lit-BM-17, NetPath, SPIKE, Wang; PMID 11278756, 18729074]; Smad3 [Cui2007, HPRD, IntAct, Lit-BM-17, NetPath, SPIKE, Wang; PMID 11278756, 18729074]; Snip1 [HINT, IntAct, Lit-BM-17; PMID 18794151, 29360106, 29361316, 33243851, 33509932, 22365833, 26186194]; Tfip11 [HINT, HuRI, IntAct; PMID 33961781, 34133714, 25416956, 31515488, 32296183]; Thrap3 [HINT, IntAct; PMID 18794151, 20467437]
6. Binding partners, no direction known: Xab2 [HINT, IntAct, Lit-BM-17; PMID 33961781, 22365833]; Znf830 [HINT, IntAct, Lit-BM-17; PMID 33961781, 22365833]